Pyruvate oxidation in Desulfobulbus oralis HOT041ORNL

Genome GCF_002952055.1 (Thermodesulfobacteriota); 4 of 10 orthologous groups present.

- PorA, Pyruvate:ferredoxin oxidoreductase or related 2-oxoacid:ferredoxin oxidoreductase, alpha subunit (COG0674; EC 1.2.7.1): CAY53_RS02545 (WP_104935794.1, 1192 aa)
  2 oxidized [2Fe-2S]-[ferredoxin] + pyruvate + CoA = 2 reduced [2Fe-2S]-[ferredoxin] + acetyl-CoA + CO2 + H(+)
- PorB, Pyruvate:ferredoxin oxidoreductase or related 2-oxoacid:ferredoxin oxidoreductase, beta subunit (COG1013; EC 1.2.7.1): CAY53_RS02545 (WP_104935794.1, 1192 aa)
  2 oxidized [2Fe-2S]-[ferredoxin] + pyruvate + CoA = 2 reduced [2Fe-2S]-[ferredoxin] + acetyl-CoA + CO2 + H(+)
- PorG, Pyruvate:ferredoxin oxidoreductase or related 2-oxoacid:ferredoxin oxidoreductase, gamma subunit (COG1014; EC 1.2.7.1): CAY53_RS02545 (WP_104935794.1, 1192 aa), CAY53_RS10450 (WP_104937053.1, 194 aa)
  2 oxidized [2Fe-2S]-[ferredoxin] + pyruvate + CoA = 2 reduced [2Fe-2S]-[ferredoxin] + acetyl-CoA + CO2 + H(+)
- PflD, Pyruvate-formate lyase (COG1882; EC 2.3.1.54): CAY53_RS00670 (WP_104935502.1, 813 aa), CAY53_RS01545 (WP_104935651.1, 815 aa), CAY53_RS09760 (WP_104936943.1, 833 aa)
  formate + acetyl-CoA = pyruvate + CoA
Not found in this genome: AcoB (COG0022), AceF (COG0508), AcoA (COG1071), PorD (COG1144), AceE (COG2609), PDC1 (COG3961)
